Organism: Ananas comosus

Inferred computationally, by protein orthology, from the curated rice pathway; names of forms and residue numbers follow that pathway's proteins.

Steps, following the curated links (steps without a link are placed after those that make their inputs):

Reaction 1: aspartate kinase
L-Asp + ATP -> L-aspartyl-4-phosphate + ADP
Compartment: cytosol
Catalysed by: aspartate kinase, aspartate kinase activity (EC 2.7.2.4)
Where:
  L-Asp = L-aspartate(1-)
  L-aspartyl-4-phosphate = 4-phospho-L-aspartic acid
  aspartate kinase = any of LOC109723452, Aco017091.1.path1
Followed by: step 2
Leads on, in another pathway, to: aspartate-semialdehyde dehydrogenase plastidic

Reaction 2: aspartate-semialdehyde dehydrogenase
L-aspartyl-4-phosphate + NADPH + H+ -> L-aspartate-semialdehyde + NADP+ + Pi
Compartment: cytosol
Catalysed by: aspartate-semialdehyde dehydrogenase, aspartate-semialdehyde dehydrogenase (NADP+) activity (EC 1.2.1.11)
Where:
  L-aspartate-semialdehyde = L-aspartic 4-semialdehyde
  aspartate-semialdehyde dehydrogenase = any of Homologues of semialdehyde dehydrogenase (LOC_OS03G42110.1), LOC109715281
  Homologues of semialdehyde dehydrogenase (LOC_OS03G42110.1) = any of LOC109712280, LOC109722501
Leads on, in another pathway, to: homoserine dehydrogenase

Reaction 3: dihydrodipicolinate reductase
L-2,3-dihydrodipicolinate + NAD(P)H + H+ -> tetrahydrodipicolinate + NAD(P)+
Compartment: cytosol
Catalysed by: dihydrodipicolinate reductase, 4-hydroxy-tetrahydrodipicolinate reductase activity (EC 1.17.1.8)
Where:
  L-2,3-dihydrodipicolinate = (S)-2,3-dihydrodipicolinic acid
  NAD(P)H = any of NADH, NADPH
  tetrahydrodipicolinate = (S)-2,3,4,5-tetrahydrodipicolinate(2-)
  NAD(P)+ = any of NAD+, NADP+
  dihydrodipicolinate reductase = any of Aco013890.1.path1, Homologues of semialdehyde dehydrogenase (LOC_OS03G42110.1), Homologues of dihydrodipicolinate reductase (LOC_OS02G24020.1), Aco018356.1.path1, Homologues of glyceraldehyde-3-phosphate dehydrogenase (LOC_OS04G40950.1), Aco007469.1.path1, Homologues of glyceraldehyde-3-phosphate dehydrogenase (LOC_OS08G03290.1)
  Homologues of dihydrodipicolinate reductase (LOC_OS02G24020.1) = any of Aco019412.1.path1, Aco019557.1.path1
  Homologues of glyceraldehyde-3-phosphate dehydrogenase (LOC_OS04G40950.1) = any of Aco003511.1.path1, Aco018596.1.path1
  Homologues of glyceraldehyde-3-phosphate dehydrogenase (LOC_OS08G03290.1) = any of Aco003511.1.path1, Aco018596.1.path1
Leads on, in another pathway, to: diaminopimelate aminotransferase plastidic

Reaction 4: diaminopimelate decarboxylase
meso-diaminopimelate -> CO2 + L-Lys
Compartment: cytosol
Catalysed by: LOC109710125, diaminopimelate decarboxylase activity (EC 4.1.1.20)
Where:
  meso-diaminopimelate = meso-2,6-diaminopimelic acid
  L-Lys = L-lysinium(1+)

Members (13): Aco003511.1.path1, Aco007469.1.path1, Aco013890.1.path1, Aco017091.1.path1, Aco018356.1.path1, Aco018596.1.path1, Aco019412.1.path1, Aco019557.1.path1, LOC109710125, LOC109712280, LOC109715281, LOC109722501, LOC109723452

Name of the pathway: Lysine biosynthesis II
Plant Reactome R-ACO-1119283; GO: obsolete L-lysine biosynthetic process via diaminopimelate and L-2-acetamido-6-oxoheptanedioate (GO:0033360)

Parent pathway: Amino acid biosynthesis